Serotonin and melatonin biosynthesis

Organism: Dictyostelium discoideum
Source: Reactome R-DDI-209931; GO: indolalkylamine biosynthetic process (GO:0046219)

Inferred computationally, by protein orthology, from the curated human pathway; names of forms and residue numbers follow that pathway's proteins.

References, PMID: 18155917, 16942634

Parent pathway: Metabolism of amine-derived hormones

Steps (the source gives no order):

1. Tryptophan is hydroxylated
Equation: BH4 + O2 + L-Trp → 5HTP + 4aOH-BH4
Location: cytosol
Catalysed by: TPH:Fe++, tryptophan 5-monooxygenase activity (EC 1.14.16.4)
Where:
  BH4 = sapropterin
  L-Trp = L-tryptophan zwitterion
  5HTP = 5-hydroxy-L-tryptophan zwitterion
  4aOH-BH4 = 4a-hydroxy-L-erythro-5,6,7,8-tetrahydrobiopterin
  TPH:Fe++ = complex of Fe2+, TPH
  TPH = any of TPH1 (pah), TPH2 (pah)
References, PMID: 12379098, 10872454, 12511643

2. Methylation of N-acetyl-5-HT to form melatonin
Equation: SAM + Ac5HT → SAH + MLT + H+
Location: cytosol
Catalysed by: ASMT (dmtA), S-methyltransferase activity (EC 2.1.1)
Where:
  SAM = S-adenosyl-L-methionine zwitterion
  Ac5HT = N-acetylserotonin
  SAH = S-adenosyl-L-homocysteine zwitterion
  MLT = melatonin
References, PMID: 7989373

Participating genes (2): dmtA, pah